Oxidative phosphorylation in Agitococcus lubricus

Class: Energy metabolism. Proteins placed by automatic annotation (unreviewed entries).

Member: cytochrome-c oxidase (EC 7.1.1.9). Genes: C8N29_11126 (A0A2T5IX25)
  4 Fe(II)-[cytochrome c] + O2 + 8 H(+)(in) = 4 Fe(III)-[cytochrome c] + 2 H2O + 4 H(+)(out) [RHEA:11436]
Other members. Genes: C8N29_11123 (A0A2T5IX32)
